Organism: Glutamicibacter arilaitensis Re117, genome GCF_000197735.1 (Actinomycetota); 3 of 9 orthologous groups of one pathway present.

- UbiA, 4-hydroxybenzoate polyprenyltransferase (COG0382; EC 2.5.1.39): AARI_RS07530 (WP_013348724.1, 287 aa)
  an all-trans-polyprenyl diphosphate + 4-hydroxybenzoate = a 4-hydroxy-3-(all-trans-polyprenyl)benzoate + diphosphate
- UbiH, 2-polyprenyl-6-methoxyphenol hydroxylase (COG0654; EC 1.14.13.240): AARI_RS02625 (WP_013347825.1, 398 aa), AARI_RS06565 (WP_013348545.1, 629 aa), AARI_RS09190 (WP_013349024.1, 390 aa), AARI_RS16425 (WP_013350366.1, 372 aa), AARI_RS16540 (WP_013350387.1, 632 aa)
  a 2-(all-trans-polyprenyl)phenol + NADPH + O2 + H(+) = a 3-(all-trans-polyprenyl)benzene-1,2-diol + NADP(+) + H2O
- UbiG, 2-polyprenyl-6-hydroxyphenol methylase (COG2227; EC 2.1.1.222): AARI_RS05155 (WP_013348273.1, 208 aa), AARI_RS08470 (WP_013348890.1, 202 aa), AARI_RS16430 (WP_013350367.1, 237 aa), AARI_RS17725 (WP_013350611.1, 222 aa)
  a 3-(all-trans-polyprenyl)benzene-1,2-diol + S-adenosyl-L-methionine = a 2-methoxy-6-(all-trans-polyprenyl)phenol + S-adenosyl-L-homocysteine + H(+)
Not found in this genome: UbiC (COG3161), UbiD (COG0043), UbiX (COG0163), AarF (COG0661), COQ7 (COG2941), COQ4 (COG5031)

Pathway or system: Ubiquinone biosynthesis.
